Organism: Jatropha curcas. Proteins placed by automatic annotation (unreviewed entries).

Sub-pathway: GMP from XMP (L-Gln route)
Step 1 of 1: GMP synthase (glutamine-hydrolyzing) (EC 6.3.5.2). Genes: JCGZ_20585 (A0A067K0U8)
  XMP + L-glutamine + ATP + H2O = GMP + L-glutamate + AMP + diphosphate + 2 H(+) [RHEA:11680]

Pathway: GMP biosynthesis (purine metabolism) in Jatropha curcas.
